EMBL GEMs Actinomyces provencensis SN12: Polyprenyl Metabolism
Organism: Actinomyces provencensis SN12
5 reactions and 2 genes.
The model file names no subsystems; reactions are grouped by the subsystem or pathway that their identifiers have in BiGG, VMH, KEGG or MetaCyc, so a group may be only a fragment of its pathway.

- Farnesyl diphosphate + 7 Isopentenyl diphosphate => 7 Diphosphate + (E,E,E,E,E,E,E,Z,Z) Decaprenyl diphosphate in the cytosol. DCPDPS, no gene assigned.
- Isopentenyl diphosphate + (E,E,E,E,E,E,E,Z,Z) Decaprenyl diphosphate => Diphosphate + Undecaprenyl diphosphate in the cytosol. UDPDPS2, encoded by WP_075892834.1.
- Farnesyl diphosphate + 7 Isopentenyl diphosphate => 7 Diphosphate + All trans Decaprenyl diphosphate in the cytosol. Decaprenyl synthase (EC 2.5.1.91), no gene assigned.
- Isopentenyl diphosphate + All trans Decaprenyl diphosphate => Diphosphate + Undecaprenyl diphosphate in the cytosol. Undecaprenyl-diphosphate synthase, encoded by WP_075892834.1.
- 2-C-methyl-D-erythritol 2,4-cyclodiphosphate + H+ => 1-hydroxy-2-methyl-2-(E)-butenyl 4-diphosphate + H2O in the cytosol. 2C-methyl-D-erythritol 2,4 cyclodiphosphate dehydratase, encoded by WP_075892459.1.